# RNA processing > RNA surveillance > exosome complex > EXO9 core complex > component RRP40

Organism: Trifolium pratense
Source: MapMan bin assignment (PLAZA 5.0)

Genes assigned to this bin (2):
- TPR.G14966
- TPR.G19928

Identifier: 16.4.1.1.1
Parent bin: RNA processing > RNA surveillance > exosome complex > EXO9 core complex
